L-leucine biosynthesis in Halopelagius inordinatus

Class: Amino-acid biosynthesis. Proteins placed by automatic annotation (unreviewed entries).

Sub-pathway: L-leucine from 3-methyl-2-oxobutanoate
Step 2 of 4: 3-isopropylmalate dehydratase (EC 4.2.1.33). Genes: SAMN04488063_1637 (A0A1I2PN12), leuC (SAMN04488063_1638, A0A1I2PTT6)
  (2R,3S)-3-isopropylmalate = (2S)-2-isopropylmalate [RHEA:32287]
Step 4 of 4: branched-chain-amino-acid transaminase (EC 2.6.1.42). Genes: ilvE (SAMN04488063_0431, A0A1I2LYP1)
  L-leucine + 2-oxoglutarate = 4-methyl-2-oxopentanoate + L-glutamate [RHEA:18321]
  L-valine + 2-oxoglutarate = 3-methyl-2-oxobutanoate + L-glutamate [RHEA:24813]
  L-isoleucine + 2-oxoglutarate = (S)-3-methyl-2-oxopentanoate + L-glutamate [RHEA:24801]
